Type II secretion/Type IV pili in Rhodopirellula baltica SH 1

Genome GCF_000196115.1 (Planctomycetota); 11 of 27 orthologous groups present.

- FimT, Type IV pilus assembly protein FimT or FimU (COG4970): RB_RS11990 (WP_231846431.1, 184 aa), RB_RS26615 (WP_011123905.1, 413 aa)
- GspD, Type II/type III secretion systems/type IV pilus secretin GspD/PulD/PilQ/YscC/InvG/EscC/HrcC,GspD/ SctC family (COG1450): RB_RS02795 (WP_231846150.1, 512 aa), RB_RS03110 (WP_011118422.1, 1265 aa), RB_RS03140 (WP_164921428.1, 1062 aa), RB_RS27570 (WP_011124136.1, 822 aa)
- GspE, Type II secretion system/type IV pilus assembly ATPase GspE/PulE/PilB (COG2804): RB_RS00275 (WP_011117753.1, 403 aa), RB_RS06850 (WP_007330716.1, 563 aa), RB_RS08190 (WP_007328734.1, 366 aa), RB_RS21105 (WP_007326269.1, 446 aa), RB_RS24160 (WP_007325582.1, 587 aa), RB_RS26580 (WP_164922562.1, 585 aa), RB_RS26590 (WP_007332509.1, 571 aa)
- GspF, Type II secretion system/type IV pilus membrane platform protein GspF/PulF/PilC (COG1459): RB_RS00260 (WP_231846070.1, 377 aa), RB_RS00265 (WP_164921272.1, 269 aa), RB_RS00270 (WP_011117752.1, 350 aa), RB_RS06855 (WP_007328284.1, 404 aa), RB_RS17790 (WP_011121973.1, 362 aa), RB_RS17795 (WP_011121974.1, 357 aa), RB_RS24165 (WP_011123336.1, 387 aa), RB_RS24575 (WP_173401898.1, 341 aa), RB_RS26600 (WP_007329380.1, 479 aa)
- GspL, Type II secretion system/type IV pilus alignment protein GspL/PulL/PilM (COG4972): RB_RS05665 (WP_011119060.1, 719 aa), RB_RS11105 (WP_011120490.1, 537 aa), RB_RS16505 (WP_011121699.1, 731 aa)
- GspO, Type II secretion system/type IV prepilin peptidase GspO/PulO/PilD (COG1989): RB_RS08000 (WP_231846321.1, 477 aa), RB_RS17360 (WP_231845732.1, 443 aa)
- GspO, Type II secretion system/type IV prepilin peptidase GspO/PulO/PilD (COG2165): RB_RS00240 (WP_011117746.1, 308 aa), RB_RS00280 (WP_011117755.1, 413 aa), RB_RS00500 (WP_007329345.1, 334 aa), RB_RS01570 (WP_011118064.1, 413 aa), RB_RS01795 (WP_164921353.1, 409 aa), RB_RS02110 (WP_165447202.1, 356 aa), RB_RS02815 (WP_011118360.1, 420 aa), RB_RS03055 (WP_231846160.1, 367 aa), RB_RS03485 (WP_007325404.1, 384 aa), RB_RS04615 (WP_011118793.1, 417 aa), RB_RS05505 (WP_164922731.1, 413 aa), RB_RS06245 (WP_164922748.1, 330 aa), RB_RS06505 (WP_007328832.1, 330 aa), RB_RS06665 (WP_007337669.1, 398 aa), RB_RS06670 (WP_011119341.1, 413 aa), RB_RS06980 (WP_011119407.1, 410 aa), RB_RS09055 (WP_007330953.1, 343 aa), RB_RS09330 (WP_007326928.1, 411 aa), RB_RS10010 (WP_164921814.1, 351 aa), RB_RS10190 (WP_011120258.1, 302 aa), RB_RS10225 (WP_164921829.1, 380 aa), RB_RS10780 (WP_164921857.1, 359 aa), RB_RS10875 (WP_231846396.1, 318 aa), RB_RS10990 (WP_164921870.1, 372 aa), RB_RS11435 (WP_164921889.1, 413 aa), RB_RS13165 (WP_011120930.1, 271 aa), RB_RS13575 (WP_231846481.1, 324 aa), RB_RS13745 (WP_164922864.1, 386 aa), RB_RS14020 (WP_164922868.1, 409 aa), RB_RS14025 (WP_011121132.1, 410 aa), RB_RS14110 (WP_164922020.1, 425 aa), RB_RS14120 (WP_011121166.1, 355 aa), RB_RS14825 (WP_164922050.1, 415 aa), RB_RS15685 (WP_231845685.1, 357 aa), RB_RS16365 (WP_011121665.1, 400 aa), RB_RS16565 (WP_011121715.1, 387 aa), RB_RS16760 (WP_007331718.1, 410 aa), RB_RS16770 (WP_164922129.1, 411 aa), RB_RS16825 (WP_007331729.1, 391 aa), RB_RS17420 (WP_007338728.1, 330 aa), RB_RS17815 (WP_164922172.1, 285 aa), RB_RS18190 (WP_011122054.1, 349 aa), RB_RS18320 (WP_231845768.1, 404 aa), RB_RS18385 (WP_011122094.1, 618 aa), RB_RS18525 (WP_011122130.1, 409 aa), RB_RS18730 (WP_011122173.1, 325 aa), RB_RS18765 (WP_261340182.1, 319 aa), RB_RS19020 (WP_164922223.1, 351 aa), RB_RS19400 (WP_011122318.1, 264 aa), RB_RS20665 (WP_144043581.1, 416 aa), RB_RS20790 (WP_231845842.1, 318 aa), RB_RS21135 (WP_231845849.1, 478 aa), RB_RS21845 (WP_011122825.1, 388 aa), RB_RS21870 (WP_007324315.1, 384 aa), RB_RS22815 (WP_011123048.1, 362 aa), RB_RS22820 (WP_011123049.1, 369 aa), RB_RS22865 (WP_007339548.1, 339 aa), RB_RS22980 (WP_164922391.1, 380 aa), RB_RS24440 (WP_011123411.1, 429 aa), RB_RS26605 (WP_007332510.1, 435 aa), RB_RS26610 (WP_007332511.1, 407 aa), RB_RS27065 (WP_011124007.1, 341 aa), RB_RS27350 (WP_011124080.1, 388 aa), RB_RS27425 (WP_231846049.1, 298 aa), RB_RS27620 (WP_007329092.1, 413 aa), RB_RS27635 (WP_164922634.1, 413 aa), RB_RS27645 (WP_164922635.1, 413 aa)
- PulJ, Type II secretion system protein PulJ/XcpW (COG4795): RB_RS00250 (WP_231846069.1, 162 aa)
- PilF, Type IV pilus assembly pilotin PilF, contains TPR repeats (COG3063): RB_RS02015 (WP_164922668.1, 486 aa), RB_RS23580 (WP_164922417.1, 1273 aa), RB_RS27215 (WP_231846042.1, 187 aa)
- PilT, Type IV pilus retraction ATPase PilT/PilU (COG2805): RB_RS21110 (WP_011122678.1, 400 aa), RB_RS26585 (WP_007329383.1, 368 aa)
- PilW, Type IV pilus minor pilin/pseudopilin PilW (COG4966): RB_RS26630 (WP_007332515.1, 808 aa)
Not found in this genome: EpsS (COG6003), GspC (COG3031), GspM (COG3166), GspN (COG6001), GspS (COG6002), ComE (COG4796), PilO (COG3167), FimV (COG3170), PilA (COG4969), PilE (COG4968), PilJ (COG6004), PilV (COG4967), PilX (COG4726), PilY1 (COG3419), PilX2 (COG6006), PilY2 (COG6005)
